Organism: Musa acuminata
Source: MapMan bin assignment (PLAZA 5.0)

Genes assigned to this bin (5):
Ma04_g30260, Ma05_g30280, Ma07_g00090, Ma08_g01610, Ma08_g03730

MapMan bin: RNA biosynthesis > transcriptional regulation > B3  transcription factor superfamily > transcription factor (LAV-VAL)
Identifier: 15.5.5.4
Parent bin: RNA biosynthesis > transcriptional regulation > B3  transcription factor superfamily
